Organism: Bifidobacterium merycicum. Proteins placed by automatic annotation (unreviewed entries).

Sub-pathway: iminoaspartate from L-aspartate (oxidase route)
Step 1 of 1: L-aspartate oxidase (EC 1.4.3.16). Genes: BMERY_0110 (A0A087BI46)
  L-aspartate + O2 = iminosuccinate + H2O2 [RHEA:25876]

Sub-pathway: nicotinate D-ribonucleotide from nicotinate
Step 1 of 1: nicotinate phosphoribosyltransferase (EC 6.3.4.21). Genes: BMERY_1754 (A0A087BF64)
  5-phospho-alpha-D-ribose 1-diphosphate + nicotinate + ATP + H2O = nicotinate beta-D-ribonucleotide + ADP + phosphate + diphosphate [RHEA:36163]

Sub-pathway: quinolinate from iminoaspartate
Step 1 of 1: quinolinate synthase (EC 2.5.1.72). Genes: nadA (BMERY_0109, A0A087BI45)
  iminosuccinate + dihydroxyacetone phosphate = quinolinate + phosphate + 2 H2O + H(+) [RHEA:25888]

Sub-pathway: nicotinate D-ribonucleotide from quinolinate
Step 1 of 1: nicotinate-nucleotide diphosphorylase (carboxylating) (EC 2.4.2.19). Genes: BMERY_0111 (A0A087BI47)
  nicotinate beta-D-ribonucleotide + CO2 + diphosphate = quinolinate + 5-phospho-alpha-D-ribose 1-diphosphate + 2 H(+) [RHEA:12733]

Sub-pathway: deamido-NAD(+) from nicotinate D-ribonucleotide
Step 1 of 1: nicotinate-nucleotide adenylyltransferase (EC 2.7.7.18). Genes: nadD (BMERY_1138, A0A087BKS5)
  nicotinate beta-D-ribonucleotide + ATP + H(+) = deamido-NAD(+) + diphosphate [RHEA:22860]

Sub-pathway: NAD(+) from deamido-NAD(+) (L-Gln route)
Step 1 of 1: NAD(+) synthase (glutamine-hydrolyzing) (EC 6.3.5.1). Genes: nadE (BMERY_0212, A0A087BID4)
  deamido-NAD(+) + L-glutamine + ATP + H2O = L-glutamate + AMP + diphosphate + NAD(+) + H(+) [RHEA:24384]

Pathway: NAD(+) biosynthesis (cofactor biosynthesis) in Bifidobacterium merycicum.
